Pathway: Biotin metabolism - Agrobacterium arsenijevicii
KEGG pathway aars00780
Organism: Agrobacterium arsenijevicii (Prokaryotes > Bacteria > Alphaproteobacteria > Agrobacterium)
Projected from a reference pathway through KEGG orthologs, so not all of it need apply to this organism.
Only part of this genome's gene assignments is listed here.
Class: Metabolism > Metabolism of cofactors and vitamins

Reactions
- Malonyl-[acp] methyl ester => 3-Ketoglutaryl-[acp] methyl ester. Malonyl-[acp] methyl ester + Malonyl-[acyl-carrier protein] <=> 3-Ketoglutaryl-[acp] methyl ester + CO2 + Acyl-carrier protein (R10115, EC 2.3.1.41). Catalysed by 3-oxoacyl-[acyl-carrier-protein] synthase I: fabB (AB1J11_013305).
- Enoylglutaryl-[acp] methyl ester => Glutaryl-[acp] methyl ester. Enoylglutaryl-[acp] methyl ester + NADPH + H+ <=> Glutaryl-[acp] methyl ester + NADP+ (R10118, EC 1.3.1.10). Catalysed by enoyl-[acyl-carrier protein] reductase I: fabI (AB1J11_001965), fabI (AB1J11_013300).
- Glutaryl-[acp] methyl ester => 3-Ketopimeloyl-[acp] methyl ester. Glutaryl-[acp] methyl ester + Malonyl-[acyl-carrier protein] <=> 3-Ketopimeloyl-[acp] methyl ester + CO2 + Acyl-carrier protein (R10119, EC 2.3.1.41). Catalysed by 3-oxoacyl-[acyl-carrier-protein] synthase I: fabB.
- Enoylpimeloyl-[acp] methyl ester => Pimeloyl-[acyl-carrier protein] methyl ester. Enoylpimeloyl-[acp] methyl ester + NADPH + H+ <=> Pimeloyl-[acyl-carrier protein] methyl ester + NADP+ (R10122, EC 1.3.1.10). Catalysed by enoyl-[acyl-carrier protein] reductase I: fabI.
- 7,8-Diaminononanoate => Dethiobiotin. ATP + 7,8-Diaminononanoate + CO2 <=> ADP + Orthophosphate + Dethiobiotin (R03182, EC 6.3.3.3). Catalysed by dethiobiotin synthetase: bioD (AB1J11_023295).
- Dethiobiotin => Biotin. Dethiobiotin + Sulfur donor + 2 S-Adenosyl-L-methionine + 2 e- + 2 H+ <=> Biotin + 2 L-Methionine + 2 5'-Deoxyadenosine (R01078, EC 2.8.1.6). Catalysed by biotin synthase: bioB (AB1J11_023305).
- 8-Amino-7-(carboxyamino)nonanoate => Dethiobiotin. 8-Amino-7-(carboxyamino)nonanoate + ATP <=> Dethiobiotin + ADP + Orthophosphate (R12934, EC 6.3.3.3). Catalysed by dethiobiotin synthetase: bioD.
